Glycogen biosynthesis in Pseudomonas meliae

Class: Glycan biosynthesis. Proteins placed by automatic annotation (unreviewed entries).

Member: starch synthase (EC 2.4.1.21). Genes: glgA (ALO64_01241, A0A0P9UHV7)
  [(1->4)-alpha-D-glucosyl](n) + ADP-alpha-D-glucose = [(1->4)-alpha-D-glucosyl](n+1) + ADP + H(+) [RHEA:18189]
Other members. Genes: glgB (ALO64_04993, A0A0P9UY52)
